Glycerophospholipid metabolism - Bradyrhizobium ottawaense
KEGG pathway bot00564
Organism: Bradyrhizobium ottawaense (Prokaryotes > Bacteria > Alphaproteobacteria > Bradyrhizobium)
The steps and any description are KEGG's general ones. This genome's genes are matched to them by orthology.
Class: Metabolism > Lipid metabolism

Phosphatidylcholine (PC) biosynthesis, PE => PC (module M00091, complete in this genome):
1. Phosphatidylethanolamine => Phosphatidyl-N-methylethanolamine. S-Adenosyl-L-methionine + Phosphatidylethanolamine <=> S-Adenosyl-L-homocysteine + Phosphatidyl-N-methylethanolamine (R02056, EC 2.1.1.17). Catalysed by phosphatidylethanolamine/phosphatidyl-N-methylethanolamine N-methyltransferase: CIT37_10975, CIT37_20120, CIT37_21440, CIT37_30170.
2. Phosphatidyl-N-methylethanolamine => Phosphatidyl-N-dimethylethanolamine. S-Adenosyl-L-methionine + Phosphatidyl-N-methylethanolamine <=> S-Adenosyl-L-homocysteine + Phosphatidyl-N-dimethylethanolamine (R03424, EC 2.1.1.71). Catalysed by phosphatidylethanolamine/phosphatidyl-N-methylethanolamine N-methyltransferase: CIT37_10975, CIT37_20120, CIT37_21440, CIT37_30170.
3. Phosphatidyl-N-dimethylethanolamine => Phosphatidylcholine. S-Adenosyl-L-methionine + Phosphatidyl-N-dimethylethanolamine <=> S-Adenosyl-L-homocysteine + Phosphatidylcholine (R01320, EC 2.1.1.71). Catalysed by phosphatidylethanolamine/phosphatidyl-N-methylethanolamine N-methyltransferase: CIT37_10975, CIT37_20120, CIT37_21440, CIT37_30170.

Phosphatidylethanolamine (PE) biosynthesis, PA => PS => PE (module M00093, complete in this genome):
1. Phosphatidate => CDP-diacylglycerol. CTP + Phosphatidate <=> Diphosphate + CDP-diacylglycerol (R01799, EC 2.7.7.41). Catalysed by phosphatidate cytidylyltransferase: CIT37_29915.
2. CDP-diacylglycerol => Phosphatidylserine. CDP-diacylglycerol + L-Serine <=> CMP + Phosphatidylserine (R01800, EC 2.7.8.8). Catalysed by CDP-diacylglycerol---serine O-phosphatidyltransferase: CIT37_34945.
3. Phosphatidylserine => Phosphatidylethanolamine. Phosphatidylserine <=> Phosphatidylethanolamine + CO2 (R02055, EC 4.1.1.65). Catalysed by phosphatidylserine decarboxylase: asd (CIT37_21455), CIT37_34950.

Further reactions:
  Phosphatidylcholine => Phosphatidate. Phosphatidylcholine + H2O <=> Phosphatidate + Choline (R01310, EC 3.1.4.4). Catalysed by phospholipase D1/2: CIT37_31250.
  1,2-Diacyl-sn-glycerol => Phosphatidate. ATP + 1,2-Diacyl-sn-glycerol <=> ADP + Phosphatidate (R02240, EC 2.7.1.107). Catalysed by diacylglycerol kinase (ATP): CIT37_35030.
  sn-Glycero-3-phosphocholine => sn-Glycerol 3-phosphate + Choline. sn-Glycero-3-phosphocholine + H2O <=> Choline + sn-Glycerol 3-phosphate (R01030, EC 3.1.4.46). Catalysed by glycerophosphoryl diester phosphodiesterase: CIT37_21700, CIT37_33110, CIT37_35975.
  sn-Glycerol 3-phosphate <=> Glycerone phosphate. sn-Glycerol 3-phosphate + NAD+ <=> Glycerone phosphate + NADH + H+ (R00842, EC 1.1.1.94). Catalysed by glycerol-3-phosphate dehydrogenase (NAD(P)+): CIT37_11575.
  1-Acyl-sn-glycerol 3-phosphate => Phosphatidate. Phosphatidate + CoA <=> 1-Acyl-sn-glycerol 3-phosphate + Acyl-CoA (R02241, EC 2.3.1.51). Catalysed by 1-acyl-sn-glycerol-3-phosphate acyltransferase: CIT37_16555.
  sn-Glycerol 3-phosphate <=> Glycerone phosphate. sn-Glycerol 3-phosphate + NADP+ <=> Glycerone phosphate + NADPH + H+ (R00844, EC 1.1.1.94). Catalysed by glycerol-3-phosphate dehydrogenase (NAD(P)+): CIT37_11575.
  sn-Glycerol 3-phosphate <=> Glycerone phosphate. sn-Glycerol 3-phosphate + FAD <=> Glycerone phosphate + FADH2 (R00848, EC 1.1.5.3). Catalysed by glycerol-3-phosphate dehydrogenase: glpD (CIT37_00445), CIT37_19655.
  sn-Glycerol 3-phosphate => 1-Acyl-sn-glycerol 3-phosphate. Acyl phosphate + sn-Glycerol 3-phosphate <=> 1-Acyl-sn-glycerol 3-phosphate + Orthophosphate (R12241, EC 2.3.1.275). Catalysed by acyl phosphate:glycerol-3-phosphate acyltransferase: plsY (CIT37_28620).
  Phosphatidylethanolamine => Phosphatidate. Phosphatidylethanolamine + H2O <=> Ethanolamine + Phosphatidate (R02051, EC 3.1.4.4). Catalysed by phospholipase D1/2: CIT37_31250.
  Ethanolamine <=> Acetaldehyde. Ethanolamine <=> Acetaldehyde + Ammonia (R00749, EC 4.3.1.7). Catalysed by ethanolamine ammonia-lyase large subunit: CIT37_38635; ethanolamine ammonia-lyase small subunit: eutC (CIT37_38625).
  sn-Glycero-3-phosphoethanolamine => Ethanolamine + sn-Glycerol 3-phosphate. sn-Glycero-3-phosphoethanolamine + H2O <=> Ethanolamine + sn-Glycerol 3-phosphate (R01470, EC 3.1.4.46). Catalysed by glycerophosphoryl diester phosphodiesterase: CIT37_21700, CIT37_33110, CIT37_35975.
  2-Acyl-sn-glycero-3-phosphoethanolamine => Phosphatidylethanolamine. Acyl-[acyl-carrier protein] + 2-Acyl-sn-glycero-3-phosphoethanolamine <=> Acyl-carrier protein + Phosphatidylethanolamine (R04864, EC 2.3.1.40). Catalysed by acyl-[acyl-carrier-protein]-phospholipid O-acyltransferase / long-chain-fatty-acid--[acyl-carrier-protein] ligase: CIT37_01405.
  CDP-diacylglycerol => Phosphatidylglycerophosphate. CDP-diacylglycerol + sn-Glycerol 3-phosphate <=> CMP + Phosphatidylglycerophosphate (R01801, EC 2.7.8.5). Catalysed by CDP-diacylglycerol---glycerol-3-phosphate 3-phosphatidyltransferase: pgsA (CIT37_17840).
  CDP-diacylglycerol + Phosphatidylglycerol => Cardiolipin. Phosphatidylglycerol + CDP-diacylglycerol <=> Cardiolipin + CMP (R02030, EC 2.7.8.41). Catalysed by cardiolipin synthase (CMP-forming): CIT37_33405.
  CDP-diacylglycerol => Phosphatidylcholine. CDP-diacylglycerol + Choline <=> CMP + Phosphatidylcholine (R05794, EC 2.7.8.24). Catalysed by phosphatidylcholine synthase: CIT37_30965.

Other genes on the map:
  CIT37_17030: alpha/beta hydrolase [K01048; EC 3.1.1.5]

Compounds on the reference map, across all species:
Acyl-CoA; L-Serine; Acetaldehyde; sn-Glycerol 3-phosphate; Glycerone phosphate; Choline; Phosphatidylcholine; Ethanolamine; CDP-diacylglycerol; CDP-choline; Phosphatidylglycerol; Ethanolamine phosphate; Phosphatidylethanolamine; Phosphatidate; CDP-glycerol; CDP-ethanolamine; Choline phosphate; sn-Glycerol 1-phosphate; 1,2-Diacyl-sn-glycerol; sn-Glycero-3-phosphocholine; 1-Acyl-sn-glycerol 3-phosphate; 1-Phosphatidyl-D-myo-inositol; N-Methylethanolamine phosphate; sn-Glycero-3-phosphoethanolamine; Phosphatidyl-N-methylethanolamine; Acetylcholine; Phosphatidylserine; Acylglycerone phosphate; 1-Acylglycerophosphoinositol; L-Serine-phosphoethanolamine; Phosphatidylglycerophosphate; 2-Acyl-sn-glycerol 3-phosphate; 1-Acyl-sn-glycero-3-phosphocholine; 2-Acyl-sn-glycero-3-phosphocholine; Phosphatidyl-N-dimethylethanolamine; 1-Acyl-sn-glycero-3-phosphoethanolamine; 3-(O-Geranylgeranyl)-sn-glycerol 1-phosphate; 2,3-Bis-(O-geranylgeranyl)-sn-glycerol 1-phosphate; 2-Acyl-sn-glycero-3-phosphoethanolamine; 2-Acyl-sn-glycero-3-phosphoserine; Aminoacyl-phosphatidylglycerol; Cardiolipin; Triethanolamine; Diethanolamine; Phosphodimethylethanolamine; CDP-2,3-bis-(O-geranylgeranyl)-sn-glycerol; 1-Acyl-sn-glycero-3-phosphoserine; 1-Acyl-sn-glycero-3-phosphoglycerol; Monolysocardiolipin; Diacylglycerylhomoserine; Diacylglyceryl-N,N,N-trimethylhomoserine; 2,3-Bis-(O-geranylgeranyl)-sn-glycero-1-phospho-L-serine; 2,3-Bis-(O-phytanyl)-sn-glycerol 1-phosphate; Heptaprenylglyceryl phosphate; Heptaprenylglycerol; Diacetylheptaprenylglycerol

Modules complete in this genome:
  Phosphatidylcholine (PC) biosynthesis, PE => PC (M00091)
  Phosphatidylethanolamine (PE) biosynthesis, PA => PS => PE (M00093)

Related pathways:
  Glycolysis / Gluconeogenesis; Glycine, serine and threonine metabolism; Glycerolipid metabolism; Inositol phosphate metabolism; Pyruvate metabolism
